Purine metabolism - Helicobacter felistomachi
KEGG pathway hfi00230
Organism: Helicobacter felistomachi (Prokaryotes > Bacteria > Campylobacterota > Helicobacter)
Projected from a reference pathway through KEGG orthologs, so not all of it need apply to this organism.
Only part of this genome's gene assignments is listed here.
Class: Metabolism > Nucleotide metabolism

[Guanine ribonucleotide biosynthesis, IMP => GDP,GTP (module M00050, complete in this genome)]
(1) IMP => Xanthosine 5'-phosphate. IMP + NAD+ + H2O <=> Xanthosine 5'-phosphate + NADH + H+ (R01130, EC 1.1.1.205). Catalysed by IMP dehydrogenase: guaB (NHP21005_18670).
(2) Xanthosine 5'-phosphate => GMP. ATP + Xanthosine 5'-phosphate + Ammonia <=> AMP + Diphosphate + GMP (R01230, EC 6.3.5.2). Catalysed by GMP synthase (glutamine-hydrolysing): guaA (NHP21005_01900). Alternatively: ATP + Xanthosine 5'-phosphate + L-Glutamine + H2O <=> AMP + Diphosphate + GMP + L-Glutamate (R01231, EC 6.3.5.2). Catalysed by GMP synthase (glutamine-hydrolysing): guaA.
(3) GMP <=> GDP. ATP + GMP <=> ADP + GDP (R00332, EC 2.7.4.8). Catalysed by guanylate kinase: gmk (NHP21005_02450).
(4) GDP <=> GTP. ATP + GDP <=> ADP + GTP (R00330, EC 2.7.4.6). Catalysed by nucleoside-diphosphate kinase: ndk (NHP21005_14580).

[Adenine ribonucleotide biosynthesis, IMP => ADP,ATP (module M00049, complete in this genome)]
(1) IMP => N6-(1,2-Dicarboxyethyl)-AMP. GTP + IMP + L-Aspartate <=> GDP + Orthophosphate + N6-(1,2-Dicarboxyethyl)-AMP (R01135, EC 6.3.4.4). Catalysed by adenylosuccinate synthase: purA (NHP21005_15260).
(2) N6-(1,2-Dicarboxyethyl)-AMP => AMP. N6-(1,2-Dicarboxyethyl)-AMP <=> Fumarate + AMP (R01083, EC 4.3.2.2). Catalysed by adenylosuccinate lyase: purB (NHP21005_08960).
(3) AMP <=> ADP. ATP + AMP <=> 2 ADP (R00127, EC 2.7.4.3). Catalysed by adenylate kinase: adk (NHP21005_05650).
(4) ADP <=> ATP. ATP + NDP <=> ADP + Nucleoside triphosphate (R00331, EC 2.7.4.6). Catalysed by nucleoside-diphosphate kinase: ndk.

[Deoxyribonucleotide biosynthesis, ADP/GDP/CDP/UDP => dATP/dGTP/dCTP/dUTP (module M00053, partly present)]
(1) ADP => dADP. dADP + Thioredoxin disulfide + H2O <=> Thioredoxin + ADP (R02017, EC 1.17.4.1). Catalysed by ribonucleoside-diphosphate reductase beta chain: nrdB (NHP21005_18120).
(2) dADP <=> dATP. ATP + dADP <=> ADP + dATP (R01137, EC 2.7.4.6). Catalysed by nucleoside-diphosphate kinase: ndk.
(3) New starting compound: GDP => dGDP. dGDP + Thioredoxin disulfide + H2O <=> GDP + Thioredoxin (R02019, EC 1.17.4.1). Catalysed by ribonucleoside-diphosphate reductase beta chain: nrdB.
(4) dGDP <=> dGTP. ATP + dGDP <=> ADP + dGTP (R01857, EC 2.7.4.6). Catalysed by nucleoside-diphosphate kinase: ndk.
(5) New starting compound: CDP => dCDP. dCDP + Thioredoxin disulfide + H2O <=> Thioredoxin + CDP (R02024, EC 1.17.4.1). Catalysed by ribonucleoside-diphosphate reductase beta chain: nrdB.
(6) dCDP => dCTP. ATP + dCDP <=> ADP + dCTP (R02326, EC 2.7.4.6). Catalysed by nucleoside-diphosphate kinase: ndk.
(7) New starting compound: UDP => dUDP. dUDP + Thioredoxin disulfide + H2O <=> Thioredoxin + UDP (R02018, EC 1.17.4.1). Catalysed by ribonucleoside-diphosphate reductase beta chain: nrdB.
(8) dUDP => dUTP. ATP + dUDP <=> ADP + dUTP (R02331, EC 2.7.4.6). Catalysed by nucleoside-diphosphate kinase: ndk.

[Further reactions]
5-Phospho-alpha-D-ribose 1-diphosphate + L-Glutamine => 5-Phosphoribosylamine. 5-Phosphoribosylamine + Diphosphate + L-Glutamate <=> L-Glutamine + 5-Phospho-alpha-D-ribose 1-diphosphate + H2O (R01072, EC 2.4.2.14). Catalysed by amidophosphoribosyltransferase: purF (NHP21005_03480).
5'-Phosphoribosylglycinamide => 5'-Phosphoribosyl-N-formylglycinamide. 10-Formyltetrahydrofolate + 5'-Phosphoribosylglycinamide <=> Tetrahydrofolate + 5'-Phosphoribosyl-N-formylglycinamide (R04325, EC 2.1.2.2). Catalysed by phosphoribosylglycinamide formyltransferase 1: purN (NHP21005_01930).
2-(Formamido)-N1-(5'-phosphoribosyl)acetamidine => Aminoimidazole ribotide. ATP + 2-(Formamido)-N1-(5'-phosphoribosyl)acetamidine <=> ADP + Orthophosphate + Aminoimidazole ribotide (R04208, EC 6.3.3.1). Catalysed by phosphoribosylformylglycinamidine cyclo-ligase: purM (NHP21005_00540).
1-(5'-Phosphoribosyl)-5-amino-4-(N-succinocarboxamide)-imidazole <=> 1-(5'-Phosphoribosyl)-5-amino-4-imidazolecarboxamide. 1-(5'-Phosphoribosyl)-5-amino-4-(N-succinocarboxamide)-imidazole <=> Fumarate + 1-(5'-Phosphoribosyl)-5-amino-4-imidazolecarboxamide (R04559, EC 4.3.2.2). Catalysed by adenylosuccinate lyase: purB.
D-Ribose 5-phosphate => 5-Phospho-alpha-D-ribose 1-diphosphate. ATP + D-Ribose 5-phosphate <=> AMP + 5-Phospho-alpha-D-ribose 1-diphosphate (R01049, EC 2.7.6.1). Catalysed by ribose-phosphate pyrophosphokinase: prsA (NHP21005_15250).
1-(5'-Phosphoribosyl)-5-amino-4-imidazolecarboxamide <=> 5-Amino-4-imidazolecarboxyamide. 1-(5'-Phosphoribosyl)-5-amino-4-imidazolecarboxamide + Diphosphate <=> 5-Amino-4-imidazolecarboxyamide + 5-Phospho-alpha-D-ribose 1-diphosphate (R04378, EC 2.4.2.7). Catalysed by adenine phosphoribosyltransferase: apt (NHP21005_15120).
dAMP <=> dADP. ATP + dAMP <=> ADP + dADP (R01547, EC 2.7.4.3). Catalysed by adenylate kinase: adk.
AMP <=> Adenine. AMP + Diphosphate <=> Adenine + 5-Phospho-alpha-D-ribose 1-diphosphate (R00190, EC 2.4.2.7). Catalysed by adenine phosphoribosyltransferase: apt.
Xanthine => Xanthosine 5'-phosphate. Xanthosine 5'-phosphate + Diphosphate <=> Xanthine + 5-Phospho-alpha-D-ribose 1-diphosphate (R02142, EC 2.4.2.22). Catalysed by xanthine phosphoribosyltransferase: gpt (NHP21005_11690).
Urea => HCO3- + Ammonia. Urea + 2 H2O <=> HCO3- + 2 Ammonia (R13420, EC 3.5.1.5). Catalysed by urease subunit alpha: ureB (NHP21005_10970); urease subunit gamma/beta: ureA (NHP21005_10980).
Guanine => GMP. GMP + Diphosphate <=> Guanine + 5-Phospho-alpha-D-ribose 1-diphosphate (R01229, EC 2.4.2.22). Catalysed by xanthine phosphoribosyltransferase: gpt.
dGTP => dGMP. dGTP + H2O <=> dGMP + Diphosphate (R01855, EC 3.6.1.-). Catalysed by XTP/dITP diphosphohydrolase: rdgB (NHP21005_12510).
dGMP <=> dGDP. ATP + dGMP <=> ADP + dGDP (R02090, EC 2.7.4.8). Catalysed by guanylate kinase: gmk.
N6-Succino-2-amino-2'-deoxyadenylate => dZMP. N6-Succino-2-amino-2'-deoxyadenylate <=> dZMP + Fumarate (R12851, EC 4.3.2.2). Catalysed by adenylosuccinate lyase: purB.
dZMP => dZDP. dZMP + ATP <=> dZDP + ADP (R12852, EC 2.7.4.8). Catalysed by guanylate kinase: gmk.
dZDP => dZTP. dZDP + ATP <=> dZTP + ADP (R12853, EC 2.7.4.6). Catalysed by nucleoside-diphosphate kinase: ndk.
GTP => Guanosine 3'-diphosphate 5'-triphosphate. ATP + GTP <=> AMP + Guanosine 3'-diphosphate 5'-triphosphate (R00429, EC 2.7.6.5). Catalysed by GTP diphosphokinase / guanosine-3',5'-bis(diphosphate) 3'-diphosphatase: spoT (NHP21005_12180).
Guanosine 3'-diphosphate 5'-triphosphate <=> Guanosine 3',5'-bis(diphosphate). Guanosine 3'-diphosphate 5'-triphosphate + H2O <=> Guanosine 3',5'-bis(diphosphate) + Orthophosphate (R03409, EC 3.6.1.11, 3.6.1.40). Catalysed by exopolyphosphatase / guanosine-5'-triphosphate,3'-diphosphate pyrophosphatase: gppA (NHP21005_17960).
Guanosine 3',5'-bis(diphosphate) <=> GDP. Guanosine 3',5'-bis(diphosphate) + H2O <=> GDP + Diphosphate (R00336, EC 3.1.7.2). Catalysed by GTP diphosphokinase / guanosine-3',5'-bis(diphosphate) 3'-diphosphatase: spoT.
IDP <=> ITP. ATP + IDP <=> ADP + ITP (R00722, EC 2.7.4.6). Catalysed by nucleoside-diphosphate kinase: ndk.
ITP => IMP. ITP + H2O <=> IMP + Diphosphate (R00720, EC 3.6.1.66). Catalysed by XTP/dITP diphosphohydrolase: rdgB.
alpha-D-Ribose 1-phosphate <=> D-Ribose 5-phosphate (R01057, EC 5.4.2.2). Catalysed by phosphomannomutase / phosphoglucomutase: NHP21005_02000.
XTP => Xanthosine 5'-phosphate. XTP + H2O <=> Xanthosine 5'-phosphate + Diphosphate (R02720, EC 3.6.1.66). Catalysed by XTP/dITP diphosphohydrolase: rdgB.
dIDP <=> dITP. ATP + dIDP <=> ADP + dITP (R03530, EC 2.7.4.6). Catalysed by nucleoside-diphosphate kinase: ndk.
dITP => 2'-Deoxyinosine 5'-phosphate. dITP + H2O <=> 2'-Deoxyinosine 5'-phosphate + Diphosphate (R03531, EC 3.6.1.66). Catalysed by XTP/dITP diphosphohydrolase: rdgB.

[Modules complete in this genome]
Adenine ribonucleotide biosynthesis, IMP => ADP,ATP (M00049)
Guanine ribonucleotide biosynthesis, IMP => GDP,GTP (M00050)
PRPP biosynthesis, ribose-5P => PRPP (M00005)
